Organism: Lupinus angustifolius. Proteins placed by automatic annotation (unreviewed entries).

Member: 24-methylenesterol C-methyltransferase (EC 2.1.1.143). Genes: TanjilG_05425 (A0A1J7HQ54), TanjilG_09727 (A0A4P1QWE1), TanjilG_12338 (A0A4P1QXZ6)
  24-methylidenelophenol + S-adenosyl-L-methionine = (Z)-24-ethylidenelophenol + S-adenosyl-L-homocysteine + H(+) [RHEA:21044]
Other members. Genes: TanjilG_02328 (A0A4P1QQP3), TanjilG_08153 (A0A4P1RLB8)

Pathway: sterol biosynthesis (steroid biosynthesis) in Lupinus angustifolius.
